Thiamine diphosphate biosynthesis in Rodentibacter ratti

Class: Cofactor biosynthesis. Proteins placed by automatic annotation (unreviewed entries).

Sub-pathway: 4-methyl-5-(2-phosphoethyl)-thiazole from 5-(2-hydroxyethyl)-4-methylthiazole
Step 1 of 1: hydroxyethylthiazole kinase (EC 2.7.1.50). Genes: thiM (BKG92_01765, A0A1V3L1N7)
  5-(2-hydroxyethyl)-4-methylthiazole + ATP = 4-methyl-5-(2-phosphooxyethyl)-thiazole + ADP + H(+) [RHEA:24212]

Sub-pathway: thiamine phosphate from 4-amino-2-methyl-5-diphosphomethylpyrimidine and 4-methyl-5-(2-phosphoethyl)-thiazole
Step 1 of 1: thiamine phosphate synthase (EC 2.5.1.3). Genes: thiE (BKG92_01775, A0A1V3L2X7)
  2-(2-carboxy-4-methylthiazol-5-yl)ethyl phosphate + 4-amino-2-methyl-5-(diphosphooxymethyl)pyrimidine + 2 H(+) = thiamine phosphate + CO2 + diphosphate [RHEA:47848]
  4-methyl-5-(2-phosphooxyethyl)-thiazole + 4-amino-2-methyl-5-(diphosphooxymethyl)pyrimidine + H(+) = thiamine phosphate + diphosphate [RHEA:22328]
  2-[(2R,5Z)-2-carboxy-4-methylthiazol-5(2H)-ylidene]ethyl phosphate + 4-amino-2-methyl-5-(diphosphooxymethyl)pyrimidine + 2 H(+) = thiamine phosphate + CO2 + diphosphate [RHEA:47844]

Sub-pathway: thiamine diphosphate from thiamine phosphate
Step 1 of 1: thiamine-phosphate kinase (EC 2.7.4.16). Genes: thiL (BKG92_02945, A0A1V3L0V0)
  thiamine phosphate + ATP = thiamine diphosphate + ADP [RHEA:15913]

Not placed at a step:
Member: tRNA uracil 4-sulfurtransferase (EC 2.8.1.4). Genes: thiI (BKG92_09620, A0A1V3KU11)
  [ThiI sulfur-carrier protein]-S-sulfanyl-L-cysteine + a uridine in tRNA + 2 reduced [2Fe-2S]-[ferredoxin] + ATP + H(+) = [ThiI sulfur-carrier protein]-L-cysteine + a 4-thiouridine in tRNA + 2 oxidized [2Fe-2S]-[ferredoxin] + AMP + diphosphate [RHEA:24176]
  [ThiS sulfur-carrier protein]-C-terminal Gly-Gly-AMP + S-sulfanyl-L-cysteinyl-[cysteine desulfurase] + AH2 = [ThiS sulfur-carrier protein]-C-terminal-Gly-aminoethanethioate + L-cysteinyl-[cysteine desulfurase] + A + AMP + 2 H(+) [RHEA:43340]
Member: aminopyrimidine aminohydrolase (EC 3.5.99.2). Genes: BKG92_01760 (A0A1V3L215)
  4-amino-5-aminomethyl-2-methylpyrimidine + H2O = 4-amino-5-hydroxymethyl-2-methylpyrimidine + NH4(+) [RHEA:31799]
  thiamine + H2O = 5-(2-hydroxyethyl)-4-methylthiazole + 4-amino-5-hydroxymethyl-2-methylpyrimidine + H(+) [RHEA:17509]
Other members. Genes: BKG92_01770 (A0A1V3L1R9)
